CDP-diacylglycerol biosynthesis in Caldanaerovirga acetigignens

Class: Phospholipid metabolism. Proteins placed by automatic annotation (unreviewed entries).

Sub-pathway: CDP-diacylglycerol from sn-glycerol 3-phosphate
Step 3 of 3: phosphatidate cytidylyltransferase (EC 2.7.7.41). Genes: SAMN05660826_01184 (A0A1M7JAX6)
  a 1,2-diacyl-sn-glycero-3-phosphate + CTP + H(+) = a CDP-1,2-diacyl-sn-glycerol + diphosphate [RHEA:16229]
